Lysine metabolism in Tropicimonas sediminicola DSM 29339
Subsystem of EMBL GEMs Tropicimonas sediminicola DSM 29339, a genome-scale metabolic model of Tropicimonas sediminicola DSM 29339. It holds 16 reactions and 11 genes.
The model file names no subsystems; reactions are grouped by the subsystem or pathway that their identifiers have in BiGG, VMH, KEGG or MetaCyc, so a group may be only a fragment of its pathway.

1. Lysine oxygenase, EC 1.13.12.2
   L-Lysine + O2 => CO2 + H+ + H2O + 5-Aminopentanamide  (cytosol)

2. APENTAMAH, EC 3.5.1.30
   H2O + 5-Aminopentanamide => 5-Aminopentanoate + Ammonia  (cytosol)
   Genes: WP_089235489.1

3. 5-aminopentanoate:2-oxoglutarate aminotransferase, EC 2.6.1.48
   2-Oxoglutarate + 5-Aminopentanoate <=> L-Glutamate + 5-Oxopentanoate  (cytosol)
   Genes: WP_089231455.1

4. 2 aminoadipate transaminase, EC 2.6.1.39
   L-Glutamate + 2 Oxoadipate <=> 2-Oxoglutarate + L 2 Aminoadipate  (cytosol)

5. Glutarate-semialdehyde:NAD+ oxidoreductase, EC 1.2.1.20
   H2O + NAD+ + 5-Oxopentanoate => 2 H+ + NADH + Glutarate  (cytosol)
   Genes: WP_089230523.1 or WP_089231451.1 or WP_089235618.1

6. Glutaryl-CoA synthetase, EC 6.2.1.6
   ATP + CoA + Glutarate => ADP + Phosphate + Glutaryl-CoA  (cytosol)
   Genes: WP_089235227.1

7. Glutaryl-CoA dehydrogenase (citosol), EC 1.3.99.7
   FAD + H+ + Glutaryl-CoA => Crotonoyl-CoA + CO2 + FADH2  (cytosol)
   Genes: WP_089232373.1

8. Lysine racemase, EC 5.1.1.9
   L-Lysine <=> D-Lysine  (cytosol)

9. D Lysinepyruvate aminotransferase
   Pyruvate + D-Lysine <=> D-Alanine + 6-Amino-2-oxohexanoate  (cytosol)

10. PPD2CSPp spontaneous cyclization reaction
   6-Amino-2-oxohexanoate <=> H2O + Delta1-Piperideine-2-carboxylate  (cytosol)

11. L PipecolateNADP 2 oxidoreductase, EC 1.5.1.21
   H+ + NADPH + Delta1-Piperideine-2-carboxylate => NADP+ + L-Pipecolate  (cytosol)
   Genes: WP_089233142.1

12. L Pipecolateoxygen 1 6 oxidoreductase, EC 1.5.3.7
   O2 + L-Pipecolate => H+ + Hydrogen peroxide + 2,3,4,5-Tetrahydropyridine-2-carboxylate  (cytosol)
   Genes: WP_089232189.1

13. AAPSAS, EC 1.2.1.31, 1.4.1.18
   H+ + H2O + 2,3,4,5-Tetrahydropyridine-2-carboxylate <=> L 2 Aminoadipate 6 semialdehyde  (cytosol)

14. L-aminoadipate-semialdehyde dehydrogenase (NADH), EC 1.2.1.31
   H2O + NAD+ + L 2 Aminoadipate 6 semialdehyde => 2 H+ + NADH + L 2 Aminoadipate  (cytosol)

15. 2 Oxoadipatelipoamde 2 oxidoreductase decarboxylating and acceptor succinylating, EC 1.2.4.2
   H+ + 2 Oxoadipate + Lipoamide => CO2 + S-Glutaryldihydrolipoamide  (cytosol)
   Genes: WP_089235225.1

16. Glutaryl CoAdihydrolipoamide S succinyltransferase, EC 2.3.1.61
   CoA + S-Glutaryldihydrolipoamide => Dihydrolipoamide + Glutaryl-CoA  (cytosol)
   Genes: WP_089235226.1